One subsystem of AGORA2 Lactobacillus ingluviei str Autruche 4, a genome-scale metabolic model of Lactobacillus ingluviei str Autruche 4, version 2.01: 11 reactions and 13 genes.
Reactions are grouped by the subsystem they have in other AGORA2 strains.

1. adenylsuccinate lyase, EC 4.3.2.2
   N6-(1,2-Dicarboxyethyl)-AMP ⇌ AMP + Fumarate  (cytoplasm)
   Genes: BN54_RS06790

2. adenylosuccinate lyase, EC 4.3.2.2
   (S)-2-[5-Amino-1-(5-phospho-D-ribosyl)imidazole-4-carboxamido]succinate ⇌ 5-Amino-1-(5-Phospho-D-ribosyl)imidazole-4-carboxamide + Fumarate  (cytoplasm)
   Genes: BN54_RS06790

3. Phosphoribosylaminoimidazolecarboxamide Formyltransferase, EC 2.1.2.3
   10-Formyltetrahydrofolate + 5-Amino-1-(5-Phospho-D-ribosyl)imidazole-4-carboxamide ⇌ 5-Formamido-1-(5-phospho-D-ribosyl)imidazole-4-carboxamide + 5,6,7,8-Tetrahydrofolate  (cytoplasm)
   Genes: BN54_RS07980 and BN54_RS07980

4. IMP Cyclohydrolase, EC 2.1.2.3, 3.5.4.10
   H2O + IMP ⇌ 5-Formamido-1-(5-phospho-D-ribosyl)imidazole-4-carboxamide  (cytoplasm)
   Genes: BN54_RS07980 and BN54_RS07980

5. Glutamine Phosphoribosyldiphosphate Amidotransferase, EC 2.4.2.14
   L-glutamine + H2O + 5-Phospho-alpha-D-ribose 1-diphosphate → L-glutamate + Diphosphate + 5-Phospho-beta-D-ribosylamine  (cytoplasm)
   Genes: BN54_RS07965

6. phosphoribosylglycinamide synthetase, EC 6.3.4.13
   ATP + Glycine + 5-Phospho-beta-D-ribosylamine → ADP + N1-(5-Phospho-D-ribosyl)glycinamide + H+ + phosphate  (cytoplasm)
   Genes: BN54_RS07985

7. phosphoribosylglycinamide formyltransferase, irreversible, EC 2.1.2.2
   10-Formyltetrahydrofolate + N1-(5-Phospho-D-ribosyl)glycinamide → N2-Formyl-N1-(5-phospho-D-ribosyl)glycinamide + H+ + 5,6,7,8-Tetrahydrofolate  (cytoplasm)
   Genes: BN54_RS07975

8. Phosphoribosylformylglycinamidine Synthase, EC 6.3.5.3
   ATP + N2-Formyl-N1-(5-phospho-D-ribosyl)glycinamide + L-glutamine + H2O → ADP + 2-(Formamido)-N1-(5-phospho-D-ribosyl)acetamidine + L-glutamate + H+ + phosphate  (cytoplasm)
   Genes: BN54_RS07950 and BN54_RS07955 and BN54_RS07960

9. phosphoribosylaminoimidazole synthase, EC 6.3.3.1
   ATP + 2-(Formamido)-N1-(5-phospho-D-ribosyl)acetamidine → ADP + 5-amino-1-(5-phospho-D-ribosyl)imidazole + 2 H+ + phosphate  (cytoplasm)
   Genes: BN54_RS07970

10. Phosphoribosylaminoimidazole carboxylase, EC 4.1.1.21
   5-amino-1-(5-phospho-D-ribosyl)imidazole + ATP + Bicarbonate → 5-amino-1-(5-phospho-D-ribosyl)imidazole-4-carboxylate + ADP + H+ + phosphate  (cytoplasm)
   Genes: BN54_RS06780 and (BN54_RS04750 or BN54_RS06785)

11. phosphoribosylaminoimidazolesuccinocarboxamide synthase, EC 6.3.2.6
   5-amino-1-(5-phospho-D-ribosyl)imidazole-4-carboxylate + L-aspartate + ATP → (S)-2-[5-Amino-1-(5-phospho-D-ribosyl)imidazole-4-carboxamido]succinate + ADP + H+ + phosphate  (cytoplasm)
   Genes: BN54_RS07945

Subsystem: Purine synthesis